L-proline biosynthesis in Stenotrophomonas koreensis

Class: Amino-acid biosynthesis. Proteins placed by automatic annotation (unreviewed entries).

Sub-pathway: L-glutamate 5-semialdehyde from L-glutamate
Step 1 of 2: glutamate 5-kinase (EC 2.7.2.11). Genes: proB (ABB25_07520, A0A0R0BY03)
  L-glutamate + ATP = L-glutamyl 5-phosphate + ADP [RHEA:14877]
Step 2 of 2: glutamate-5-semialdehyde dehydrogenase (EC 1.2.1.41). Genes: proA (ABB25_07525, A0A0R0BMI2)
  L-glutamate 5-semialdehyde + phosphate + NADP(+) = L-glutamyl 5-phosphate + NADPH + H(+) [RHEA:19541]

Sub-pathway: L-proline from L-glutamate 5-semialdehyde
Step 1 of 1: pyrroline-5-carboxylate reductase (EC 1.5.1.2). Genes: proC (ABB25_09950, A0A0R0BSG0)
  L-proline + NAD(+) = (S)-1-pyrroline-5-carboxylate + NADH + 2 H(+) [RHEA:14105]
  L-proline + NADP(+) = (S)-1-pyrroline-5-carboxylate + NADPH + 2 H(+) [RHEA:14109]
